Acetoin degradation in Arthrobacter ulcerisalmonis

Class: Ketone degradation. Proteins placed by automatic annotation (unreviewed entries).

Other members. Genes: acuC (PSET11_01364, A0A3P5X7V3)
